A KEGG organism pathway
Organism: Streptomyces harbinensis (Prokaryotes > Bacteria > Actinomycetota > Streptomyces)
The steps and any description are KEGG's general ones. This genome's genes are matched to them by orthology.
Only part of this genome's gene assignments is listed here.

## Reaction sequence 1
Step 1: Chorismate => 3-[(1-Carboxyvinyl)oxy]benzoate. Chorismate <=> 3-[(1-Carboxyvinyl)oxy]benzoate + H2O (R10666, EC 4.2.1.151). Catalysed by chorismate dehydratase: HUT13_09955.
Step 2: 3-[(1-Carboxyvinyl)oxy]benzoate => 6-Amino-6-deoxyfutalosine. S-Adenosyl-L-methionine + 3-[(1-Carboxyvinyl)oxy]benzoate + H2O <=> 6-Amino-6-deoxyfutalosine + L-Methionine + HCO3- (R10667, EC 2.5.1.120). Catalysed by aminodeoxyfutalosine synthase: mqnE (HUT13_10000).
Step 3: 6-Amino-6-deoxyfutalosine => Futalosine. 6-Amino-6-deoxyfutalosine + H2O <=> Futalosine + Ammonia (R10695, EC 3.5.4.40). Catalysed by aminodeoxyfutalosine deaminase: HUT13_22210.
Step 4: Futalosine => Dehypoxanthine futalosine. Futalosine + H2O <=> Dehypoxanthine futalosine + Hypoxanthine (R08587, EC 3.2.2.26). Catalysed by futalosine hydrolase: HUT13_16570.
Step 5: Dehypoxanthine futalosine => Cyclic dehypoxanthine futalosine. Dehypoxanthine futalosine + S-Adenosyl-L-methionine <=> Cyclic dehypoxanthine futalosine + 5'-Deoxyadenosine + L-Methionine (R08588, EC 1.21.98.1). Catalysed by cyclic dehypoxanthinyl futalosine synthase: mqnC (HUT13_09945).
Step 6: Cyclic dehypoxanthine futalosine => 1,4-Dihydroxy-6-naphthoate. Cyclic dehypoxanthine futalosine <=> 1,4-Dihydroxy-6-naphthoate + Glycerone (R08589, EC 4.1.99.29). Catalysed by 5,8-dihydroxy-2-naphthoate synthase: HUT13_16565.

## Further reactions
4-Hydroxybenzoate + all-trans-Polyprenyl diphosphate => 4-Hydroxy-3-polyprenylbenzoate. all-trans-Polyprenyl diphosphate + 4-Hydroxybenzoate <=> 4-Hydroxy-3-polyprenylbenzoate + Diphosphate (R05000, EC 2.5.1.39). Catalysed by 4-hydroxybenzoate polyprenyltransferase: HUT13_15775.
2-Methoxy-6-all-trans-polyprenyl-1,4-benzoquinol => 5-Methoxy-2-methyl-3-(all-trans-polyprenyl)benzene-1,4-diol. S-Adenosyl-L-methionine + 2-Methoxy-6-all-trans-polyprenyl-1,4-benzoquinol <=> S-Adenosyl-L-homocysteine + 5-Methoxy-2-methyl-3-(all-trans-polyprenyl)benzene-1,4-diol (R09737, EC 2.1.1.201). Catalysed by demethylmenaquinone methyltransferase / 2-methoxy-6-polyprenyl-1,4-benzoquinol methylase: HUT13_09930.
1,4-Dihydroxy-2-naphthoate + all-trans-Polyprenyl diphosphate => Demethylmenaquinol. all-trans-Polyprenyl diphosphate + 1,4-Dihydroxy-2-naphthoate <=> Demethylmenaquinol + Diphosphate + CO2 (R10757, EC 2.5.1.74). Catalysed by 1,4-dihydroxy-2-naphthoate polyprenyltransferase: HUT13_25925.
Demethylmenaquinol => Menaquinol. Demethylmenaquinol + S-Adenosyl-L-methionine <=> Menaquinol + S-Adenosyl-L-homocysteine (R09736, EC 2.1.1.163). Catalysed by demethylmenaquinone methyltransferase / 2-methoxy-6-polyprenyl-1,4-benzoquinol methylase: HUT13_09930.
4-Hydroxy-3-polyprenylbenzoate => 2-Polyprenylphenol. 2-Polyprenylphenol + CO2 <=> 4-Hydroxy-3-polyprenylbenzoate (R04985, EC 4.1.1.98). Catalysed by 4-hydroxy-3-polyprenylbenzoate decarboxylase: HUT13_15770; flavin prenyltransferase: HUT13_10010.
Phylloquinone => Phylloquinol. Phylloquinone + NADH + H+ <=> Phylloquinol + NAD+ (R03816, EC 1.6.5.2). Catalysed by NAD(P)H dehydrogenase (quinone): HUT13_11120; NAD(P)H dehydrogenase (quinone): HUT13_02875, HUT13_25395.
Menaquinone => Menaquinol. Menaquinone + H+ + NADH <=> Menaquinol + NAD+ (R02964, EC 1.6.5.2). Catalysed by NAD(P)H dehydrogenase (quinone): HUT13_11120; NAD(P)H dehydrogenase (quinone): HUT13_02875, HUT13_25395.
3-(4-Hydroxyphenyl)pyruvate => Homogentisate. 3-(4-Hydroxyphenyl)pyruvate + Oxygen <=> Homogentisate + CO2 (R02521, EC 1.13.11.27). Catalysed by 4-hydroxyphenylpyruvate dioxygenase: hppD (HUT13_19425), hppD (HUT13_25920).
2-Polyprenyl-6-methoxy-1,4-benzoquinone + S-Adenosyl-L-methionine <=> 2-Polyprenyl-3-methyl-6-methoxy-1,4-benzoquinone + S-Adenosyl-L-homocysteine (R08774). Catalysed by demethylmenaquinone methyltransferase / 2-methoxy-6-polyprenyl-1,4-benzoquinol methylase: HUT13_09930.

This pathway is Ubiquinone and other terpenoid-quinone biosynthesis - Streptomyces harbinensis.
KEGG pathway shar00130
Class: Metabolism > Metabolism of cofactors and vitamins

Ubiquinone (UQ), also called coenzyme Q, and plastoquinone (PQ) are electron carriers in oxidative phosphorylation and photosynthesis, respectively. The quinoid nucleus of ubiquinone is derived from the shikimate pathway; 4-hydroxybenzoate is directly formed from chorismate in bacteria, while it can be formed from either chorismate or tyrosine in yeast. The following biosynthesis of terpenoid moiety involves reactions of prenylation, decarboxylation, and three hydroxylations alternating with three methylations. The order of these reactions are somewhat different between bacteria and yeast. Phylloquinone (vitamin K1), menaquinone (vitamin K2), and tocopherol (vitamin E) are fat-soluble vitamins. Phylloquinone is a compound present in all photosynthetic plants serving as a cofactor for photosystem I-mediated electron transport. Menaquinone is an obligatory component of the electron-transfer pathway in bacteria.

## Modules complete in this genome
Menaquinone biosynthesis, futalosine pathway (M00930)
